One subsystem of EMBL GEMs Chitinophaga pinensis DSM 2588, a genome-scale metabolic model of Chitinophaga pinensis DSM 2588: 9 reactions and 8 genes.
The model file names no subsystems; reactions are grouped by the subsystem or pathway that their identifiers have in BiGG, VMH, KEGG or MetaCyc, so a group may be only a fragment of its pathway.

- Chorismate + H+ + IMP + Phosphoenolpyruvate -> CO2 + 2 Phosphate + Pyruvate + Futalosine in the cytosol. Futalosine synthase, encoded by WP_012791671.1.
- H2O + Futalosine -> Hypoxanthine + De-hypoxanthine futalosine in the cytosol. Futalosine hydrolase (EC 3.2.2.26), encoded by WP_012794522.1.
- 2 S-Adenosyl-L-methionine + 2 Flavodoxin reduced + De-hypoxanthine futalosine -> 2 5'-Deoxyadenosine + 2 Flavodoxin semi oxidized + 2 L-Methionine + Cyclic de-hypoxanthine futalosine in the cytosol. Dehypoxanthinylfutalosine cyclase, encoded by WP_012788375.1 or WP_012792318.1.
- Cyclic de-hypoxanthine futalosine -> 1,4-Dihydroxy-2-naphthoate + D-Glyceraldehyde in the cytosol. 1,4-dihydroxy-6-naphthoate synthase, encoded by WP_012794523.1.
- 4-Amino-5-hydroxymethyl-2-methylpyrimidine + CTP -> 4-Amino-2-methyl-5-phosphomethylpyrimidine + CDP + H+ in the cytosol. Hydroxymethylpyrimidine kinase (CTP), encoded by WP_012788297.1.
- 4-Amino-5-hydroxymethyl-2-methylpyrimidine + UTP -> 4-Amino-2-methyl-5-phosphomethylpyrimidine + H+ + UDP in the cytosol. Hydroxymethylpyrimidine kinase (UTP), encoded by WP_012788297.1.
- 4-Amino-5-hydroxymethyl-2-methylpyrimidine + GTP -> 4-Amino-2-methyl-5-phosphomethylpyrimidine + GDP + H+ in the cytosol. Hydroxymethylpyrimidine kinase (GTP), encoded by WP_012788297.1.
- D-4'-Phosphopantothenate + CTP + L-Cysteine -> N-((R)-4-Phosphopantothenoyl)-L-cysteine + CDP + H+ + Phosphate in the cytosol. Phosphopantothenate-cysteine ligase (EC 6.3.2.5), encoded by WP_012794530.1.
- 3 FAD + Protoporphyrinogen IX -> 3 FADH2 + Protoporphyrin in the cytosol. Protoporphyrinogen oxidase (anaerobic, FAD), encoded by WP_012794064.1.

Subsystem: Vitamins and Cofactor Biosynthesis